One subsystem of AGORA2 Bradyrhizobium japonicum WSM2793, a genome-scale metabolic model of Bradyrhizobium japonicum WSM2793, version 2.01: 250 reactions (part 2 of 2).

- Glycyl-L-methionine [extracellular space] ⇌ Glycyl-L-methionine [periplasm]. Glycyl-L-methionine diffusion extracellular to periplasm, no gene assigned.
- ATP [cytosol] + Glycyl-L-methionine [periplasm] + H2O [cytosol] → ADP [cytosol] + Glycyl-L-methionine [cytosol] + H+ [cytosol] + phosphate [cytosol]. Glycyl-L-methionine transport via ABC system, periplasmatic, no gene assigned.
- Glycylphenylalanine [extracellular space] ⇌ Glycylphenylalanine [periplasm]. Glycylphenylalanine diffusion extracellular to periplasm, no gene assigned.
- ATP [cytosol] + Glycylphenylalanine [periplasm] + H2O [cytosol] → ADP [cytosol] + Glycylphenylalanine [cytosol] + H+ [cytosol] + phosphate [cytosol]. Glycyl-L-phenylalanine transport via ABC system, periplasmatic, no gene assigned.
- Glycylproline [extracellular space] ⇌ Glycylproline [periplasm]. Glycylproline diffusion extracellular to periplasm, no gene assigned.
- ATP [cytosol] + Glycylproline [periplasm] + H2O [cytosol] → ADP [cytosol] + Glycylproline [cytosol] + H+ [cytosol] + phosphate [cytosol]. Glycyl-L-proline transport via ABC system, periplasmatic, no gene assigned.
- Glycyl-L-tyrosine [extracellular space] ⇌ Glycyl-L-tyrosine [periplasm]. Glycyl-L-tyrosine diffusion extracellular to periplasm, no gene assigned.
- ATP [cytosol] + Glycyl-L-tyrosine [periplasm] + H2O [cytosol] → ADP [cytosol] + Glycyl-L-tyrosine [cytosol] + H+ [cytosol] + phosphate [cytosol]. Glycyl-L-tyrosine transport via ABC system, periplasmatic, no gene assigned.
- H2O [extracellular space] ⇌ H2O [periplasm]. Water diffusion extracellular to periplasm, no gene assigned.
- H2O [periplasm] ⇌ H2O [cytosol]. H2O Transport via Diffusion, periplasmatic, no gene assigned.
- hexanesulfonate [extracellular space] ⇌ hexanesulfonate [periplasm]. hexanesulfonate diffusion extracellular to periplasm, no gene assigned.
- ATP [cytosol] + H2O [cytosol] + hexanesulfonate [periplasm] → ADP [cytosol] + H+ [cytosol] + hexanesulfonate [cytosol] + phosphate [cytosol]. hexanesulfonate transport via ABC system, periplasmatic, no gene assigned.
- ATP [cytosol] + H2O [cytosol] + Hg2+ [cytosol] → ADP [cytosol] + H+ [cytosol] + Hg2+ [periplasm] + phosphate [cytosol]. Mercury (Hg+2) ABC transporter, periplasmatic, no gene assigned.
- Hg2+ [extracellular space] ⇌ Hg2+ [periplasm]. Hg2+ diffusion extracellular to periplasm, no gene assigned.
- L-histidine [extracellular space] ⇌ L-histidine [periplasm]. L-histidine diffusion extracellular to periplasm, no gene assigned.
- ATP [cytosol] + H2O [cytosol] + L-histidine [periplasm] → ADP [cytosol] + H+ [cytosol] + L-histidine [cytosol] + phosphate [cytosol]. L-histidine transport via ABC system, periplasmatic (EC 3.6.3.21), no gene assigned.
- H+ [extracellular space] ⇌ H+ [periplasm]. proton diffusion extracellular to periplasm, no gene assigned.
- L-isoleucine [extracellular space] ⇌ L-isoleucine [periplasm]. L-isoleucine diffusion extracellular to periplasm, no gene assigned.
- ATP [cytosol] + H2O [cytosol] + L-isoleucine [periplasm] → ADP [cytosol] + H+ [cytosol] + L-isoleucine [cytosol] + phosphate [cytosol]. L-isoleucine transport via ABC system, periplasmatic, no gene assigned.
- Isethionic acid [extracellular space] ⇌ Isethionic acid [periplasm]. Isethionic acid diffusion extracellular to periplasm, no gene assigned.
- ATP [cytosol] + H2O [cytosol] + Isethionic acid [periplasm] → ADP [cytosol] + H+ [cytosol] + Isethionic acid [cytosol] + phosphate [cytosol]. isethionate transport via ABC system, periplasmatic, no gene assigned.
- potassium [extracellular space] ⇌ potassium [periplasm]. potassium diffusion extracellular to periplasm, no gene assigned.
- L-lactate [extracellular space] ⇌ L-lactate [periplasm]. L-lactate diffusion extracellular to periplasm, no gene assigned.
- H+ [periplasm] + L-lactate [periplasm] ⇌ H+ [cytosol] + L-lactate [cytosol]. L-Lactate Reversible Transport via Proton Symport, periplasmatic, no gene assigned.
- L-cysteate(1-) [extracellular space] ⇌ L-cysteate(1-) [periplasm]. L-cysteate(1-) diffusion extracellular to periplasm, no gene assigned.
- L-cysteate(1-) [periplasm] + ATP [cytosol] + H2O [cytosol] → L-cysteate(1-) [cytosol] + ADP [cytosol] + H+ [cytosol] + phosphate [cytosol]. L-cysteate transport via ABC system, periplasmatic, no gene assigned.
- L-leucine [extracellular space] ⇌ L-leucine [periplasm]. L-leucine diffusion extracellular to periplasm, no gene assigned.
- ATP [cytosol] + H2O [cytosol] + L-leucine [periplasm] → ADP [cytosol] + H+ [cytosol] + L-leucine [cytosol] + phosphate [cytosol]. L-leucine transport via ABC system, periplasmatic, no gene assigned.
- L-lysine [extracellular space] ⇌ L-lysine [periplasm]. L-lysine diffusion extracellular to periplasm, no gene assigned.
- H+ [periplasm] + L-lysine [cytosol] ⇌ H+ [cytosol] + L-lysine [periplasm]. L-lysine transport out via proton antiport reversible, periplasmatic, no gene assigned.
- Maltohexaose [extracellular space] ⇌ Maltohexaose [periplasm]. Maltohexaose diffusion extracellular to periplasm, no gene assigned.
- ATP [cytosol] + H2O [cytosol] + Maltohexaose [periplasm] → ADP [cytosol] + H+ [cytosol] + Maltohexaose [cytosol] + phosphate [cytosol]. maltohexaose transport via ABC system, periplasmatic, no gene assigned.
- maltotriose [extracellular space] ⇌ maltotriose [periplasm]. maltotriose diffusion extracellular to periplasm, no gene assigned.
- ATP [cytosol] + H2O [cytosol] + maltotriose [periplasm] → ADP [cytosol] + H+ [cytosol] + maltotriose [cytosol] + phosphate [cytosol]. Maltotriose transport via ABC system, periplasmatic (EC 3.6.3), no gene assigned.
- Maltose [extracellular space] ⇌ Maltose [periplasm]. Maltose diffusion extracellular to periplasm, no gene assigned.
- ATP [cytosol] + H2O [cytosol] + Maltose [periplasm] → ADP [cytosol] + H+ [cytosol] + Maltose [cytosol] + phosphate [cytosol]. maltose transport via ABC system, periplasmatic (EC 3.6.3.19), no gene assigned.
- L-malate [extracellular space] ⇌ L-malate [periplasm]. (S)-malate(2-) diffusion extracellular to periplasm, no gene assigned.
- H+ [periplasm] + L-malate [periplasm] ⇌ H+ [cytosol] + L-malate [cytosol]. L-malate reversible transport via proton symport, periplasmatic, no gene assigned.
- L-methionyl-L-alanine [extracellular space] ⇌ L-methionyl-L-alanine [periplasm]. L-methionyl-L-alanine diffusion extracellular to periplasm, no gene assigned.
- ATP [cytosol] + H2O [cytosol] + L-methionyl-L-alanine [periplasm] → ADP [cytosol] + H+ [cytosol] + L-methionyl-L-alanine [cytosol] + phosphate [cytosol]. L-methionyl-L-alanine transport via ABC system, periplasmatic, no gene assigned.
- L-methionine-R-sulfoxide [extracellular space] ⇌ L-methionine-R-sulfoxide [periplasm]. L-methionine-R-sulfoxide diffusion extracellular to periplasm, no gene assigned.
- ATP [cytosol] + H2O [cytosol] + L-methionine-R-sulfoxide [periplasm] → ADP [cytosol] + H+ [cytosol] + L-methionine-R-sulfoxide [cytosol] + phosphate [cytosol]. L-methionine R-oxide transport via ABC system, periplasmatic, no gene assigned.
- L-Methionine Sulfoxide [extracellular space] ⇌ L-Methionine Sulfoxide [periplasm]. L-Methionine Sulfoxide diffusion extracellular to periplasm, no gene assigned.
- ATP [cytosol] + H2O [cytosol] + L-Methionine Sulfoxide [periplasm] → ADP [cytosol] + H+ [cytosol] + L-Methionine Sulfoxide [cytosol] + phosphate [cytosol]. L-methionine S-oxide transport via ABC system, periplasmatic, no gene assigned.
- D-Methionine [extracellular space] ⇌ D-Methionine [periplasm]. D-Methionine diffusion extracellular to periplasm, no gene assigned.
- ATP [cytosol] + H2O [cytosol] + D-Methionine [periplasm] → ADP [cytosol] + H+ [cytosol] + D-Methionine [cytosol] + phosphate [cytosol]. D-methionine transport via ABC system, periplasmatic, no gene assigned.
- L-methionine [extracellular space] ⇌ L-methionine [periplasm]. L-methionine diffusion extracellular to periplasm, no gene assigned.
- ATP [cytosol] + H2O [cytosol] + L-methionine [periplasm] → ADP [cytosol] + H+ [cytosol] + L-methionine [cytosol] + phosphate [cytosol]. L-methionine transport via ABC system, periplasmatic, no gene assigned.
- magnesium [extracellular space] ⇌ magnesium [periplasm]. magnesium diffusion extracellular to periplasm, no gene assigned.
- ATP [cytosol] + H2O [cytosol] + magnesium [periplasm] → ADP [cytosol] + H+ [cytosol] + magnesium [cytosol] + phosphate [cytosol]. magnesium transport via ABC system, periplasmatic, no gene assigned.
- magnesium [cytosol] ⇌ magnesium [periplasm]. magnesium transport in/out via permease (no H+), periplasmatic, no gene assigned.
- Menaquinone 8 [cytosol] ⇌ Menaquinone 8 [periplasm]. Menaquinone Secretion/ Uptake (Menaquinone 8), periplasmatic, no gene assigned.
- Menaquinone 8 [extracellular space] ⇌ Menaquinone 8 [periplasm]. Menaquinone 8 diffusion extracellular to periplasm, no gene assigned.
- Mn2+ [extracellular space] ⇌ Mn2+ [periplasm]. Mn2+ diffusion extracellular to periplasm, no gene assigned.
- H+ [periplasm] + Mn2+ [periplasm] → H+ [cytosol] + Mn2+ [cytosol]. manganese transport in via proton symport, periplasmatic, no gene assigned.
- 3-(n-Morpholino)Propanesulfonic Acid [extracellular space] ⇌ 3-(n-Morpholino)Propanesulfonic Acid [periplasm]. 3-(n-Morpholino)Propanesulfonic Acid diffusion extracellular to periplasm, no gene assigned.
- ATP [cytosol] + H2O [cytosol] + 3-(n-Morpholino)Propanesulfonic Acid [periplasm] → ADP [cytosol] + H+ [cytosol] + 3-(n-Morpholino)Propanesulfonic Acid [cytosol] + phosphate [cytosol]. MOPS transport via ABC system, periplasmatic, no gene assigned.
- methanesulfonate [extracellular space] ⇌ methanesulfonate [periplasm]. methanesulfonate diffusion extracellular to periplasm, no gene assigned.
- ATP [cytosol] + H2O [cytosol] + methanesulfonate [periplasm] → ADP [cytosol] + H+ [cytosol] + methanesulfonate [cytosol] + phosphate [cytosol]. methanesulfonate transport via ABC system (periplasm), periplasmatic, no gene assigned.
- Nitrous oxide [extracellular space] ⇌ Nitrous oxide [periplasm]. Nitrous oxide diffusion extracellular to periplasm, no gene assigned.
- Nitrogen [extracellular space] ⇌ Nitrogen [periplasm]. Nitrogen diffusion extracellular to periplasm, no gene assigned.
- Sodium [extracellular space] ⇌ Sodium [periplasm]. Sodium diffusion extracellular to periplasm, no gene assigned.
- Nicotinate [extracellular space] ⇌ Nicotinate [periplasm]. Nicotinate diffusion extracellular to periplasm, no gene assigned.
- Nicotinate [periplasm] → Nicotinate [cytosol]. Uptake of Nicotinic Acid , periplasmatic, no gene assigned.
- H+ [periplasm] + Sodium [cytosol] ⇌ H+ [cytosol] + Sodium [periplasm]. Sodium Proton Antiporter (H:Na Is 1:1), periplasmatic, no gene assigned.
- Ammonium [periplasm] ⇌ Ammonium [cytosol]. Transport of Ammonium ion, periplasmatic, no gene assigned.
- Ammonium [extracellular space] ⇌ Ammonium [periplasm]. Ammonium diffusion extracellular to periplasm, no gene assigned.
- nickel [extracellular space] ⇌ nickel [periplasm]. nickel diffusion extracellular to periplasm, no gene assigned.
- ATP [cytosol] + H2O [cytosol] + nickel [periplasm] → ADP [cytosol] + H+ [cytosol] + nickel [cytosol] + phosphate [cytosol]. nickel transport via ABC system, periplasmatic, no gene assigned.
- Nitrite [extracellular space] ⇌ Nitrite [periplasm]. Nitrite diffusion extracellular to periplasm, no gene assigned.
- Nitrate [extracellular space] ⇌ Nitrate [periplasm]. Nitrate diffusion extracellular to periplasm, no gene assigned.
- ATP [cytosol] + H2O [cytosol] + Nitrate [periplasm] → ADP [cytosol] + H+ [cytosol] + Nitrate [cytosol] + phosphate [cytosol]. nitrate transport via ABC system, periplasmatic (EC 3.6.3.26), no gene assigned.
- H+ [periplasm] + Nitrate [periplasm] → H+ [cytosol] + Nitrate [cytosol]. nitrate transport in via proton symport, periplasmatic, no gene assigned.
- Nitrite [cytosol] + Nitrate [periplasm] → Nitrite [periplasm] + Nitrate [cytosol]. nitrate transport in via nitrite antiport, periplasmatic, no gene assigned.
- Nitric oxide [extracellular space] ⇌ Nitric oxide [periplasm]. Nitric oxide diffusion extracellular to periplasm, no gene assigned.
- O2 [periplasm] → O2 [cytosol]. O2 transport in via diffusion, periplasmatic, no gene assigned.
- O2 [extracellular space] ⇌ O2 [periplasm]. O2 diffusion extracellular to periplasm, no gene assigned.
- oxalate(2-) [cytosol] → oxalate(2-) [periplasm]. Oxalate secretion by diffusion, periplasmatic, no gene assigned.
- oxalate(2-) [extracellular space] ⇌ oxalate(2-) [periplasm]. oxalate(2-) diffusion extracellular to periplasm, no gene assigned.
- Lead [extracellular space] ⇌ Lead [periplasm]. Lead diffusion extracellular to periplasm, no gene assigned.
- ATP [cytosol] + H2O [cytosol] + Lead [cytosol] → ADP [cytosol] + H+ [cytosol] + Lead [periplasm] + phosphate [cytosol]. Lead (Pb+2) ABC transporter, periplasmatic, no gene assigned.
- Protoheme [extracellular space] ⇌ Protoheme [periplasm]. Protoheme diffusion extracellular to periplasm, no gene assigned.
- ATP [cytosol] + H2O [cytosol] + Protoheme [periplasm] → ADP [cytosol] + H+ [cytosol] + Protoheme [cytosol] + phosphate [cytosol]. Heme transport via ABC system, periplasmatic, no gene assigned.
- Pimelate [extracellular space] ⇌ Pimelate [periplasm]. Pimelate diffusion extracellular to periplasm, no gene assigned.
- Pimelate [periplasm] ⇌ Pimelate [cytosol]. pimelate transport via diffusion, reversible, periplasmatic, no gene assigned.
- ATP [cytosol] + H2O [cytosol] + phosphate [periplasm] → ADP [cytosol] + H+ [cytosol] + 2 phosphate [cytosol]. phosphate transport via ABC system, periplasmatic, no gene assigned.
- H+ [periplasm] + phosphate [periplasm] → H+ [cytosol] + phosphate [cytosol]. PIt6b irreversible, periplasmatic, no gene assigned.
- 3 Sodium [periplasm] + phosphate [periplasm] → 3 Sodium [cytosol] + phosphate [cytosol]. PIt7ir, periplasmatic, no gene assigned.
- phosphate [extracellular space] ⇌ phosphate [periplasm]. hydrogenphosphate diffusion extracellular to periplasm, no gene assigned.
- Diphosphate [cytosol] → Diphosphate [periplasm]. Diphosphate exporter, periplasmatic, no gene assigned.
- Diphosphate [extracellular space] ⇌ Diphosphate [periplasm]. Diphosphate diffusion extracellular to periplasm, no gene assigned.
- Phenylpropanoate [extracellular space] ⇌ Phenylpropanoate [periplasm]. Phenylpropanoate diffusion extracellular to periplasm, no gene assigned.
- H+ [periplasm] + Phenylpropanoate [periplasm] ⇌ H+ [cytosol] + Phenylpropanoate [cytosol]. 3-phenylpropionate transport via proton symport, reversible, periplasmatic, no gene assigned.
- L-proline [extracellular space] ⇌ L-proline [periplasm]. L-proline diffusion extracellular to periplasm, no gene assigned.
- L-proline [periplasm] ⇌ L-proline [cytosol]. Transport of Proline via Pat4, periplasmatic, no gene assigned.
- H+ [periplasm] + L-proline [periplasm] → H+ [cytosol] + L-proline [cytosol]. L proline transport in via proton symport, periplasmatic, no gene assigned.
- Putrescine [extracellular space] ⇌ Putrescine [periplasm]. Putrescine diffusion extracellular to periplasm, no gene assigned.
- ATP [cytosol] + H2O [cytosol] + Putrescine [periplasm] → ADP [cytosol] + H+ [cytosol] + phosphate [cytosol] + Putrescine [cytosol]. Putrescine-ABC transport, periplasmatic (EC 3.6.3.31), no gene assigned.
- R406 [extracellular space] ⇌ R406 [periplasm]. R406 diffusion extracellular to periplasm, no gene assigned.
- R788 (Fostamatinib) [extracellular space] ⇌ R788 (Fostamatinib) [periplasm]. R788 (Fostamatinib) diffusion extracellular to periplasm, no gene assigned.
- Riboflavin [extracellular space] ⇌ Riboflavin [periplasm]. Riboflavin diffusion extracellular to periplasm, no gene assigned.
- H+ [periplasm] + Riboflavin [periplasm] → H+ [cytosol] + Riboflavin [cytosol]. riboflavin transport in via proton symport, periplasmatic, no gene assigned.
- Riboflavin [periplasm] ⇌ Riboflavin [cytosol]. Postulated Transport Reaction, periplasmatic, no gene assigned.
- D-ribose [extracellular space] ⇌ D-ribose [periplasm]. D-ribose diffusion extracellular to periplasm, no gene assigned.
- ATP [cytosol] + H2O [cytosol] + D-ribose [periplasm] → ADP [cytosol] + H+ [cytosol] + phosphate [cytosol] + D-ribose [cytosol]. D-ribose transport via ABC system, periplasmatic (EC 3.6.3.17), no gene assigned.
- ATP [cytosol] + H2O [cytosol] + D-ribose [cytosol] → ADP [cytosol] + H+ [cytosol] + phosphate [cytosol] + D-ribose [periplasm]. D-ribose transport out via ABC system, periplasmatic, no gene assigned.
- L-serine [extracellular space] ⇌ L-serine [periplasm]. L-serine diffusion extracellular to periplasm, no gene assigned.
- H+ [periplasm] + L-serine [periplasm] ⇌ H+ [cytosol] + L-serine [cytosol]. L-serine reversible transport via proton symport, periplasmatic, no gene assigned.
- sulfate [extracellular space] ⇌ sulfate [periplasm]. sulfate diffusion extracellular to periplasm, no gene assigned.
- H+ [periplasm] + sulfate [periplasm] ⇌ H+ [cytosol] + sulfate [cytosol]. sulfate transport in via proton symport, periplasmatic, no gene assigned.
- ATP [cytosol] + H2O [cytosol] + sulfate [periplasm] → ADP [cytosol] + H+ [cytosol] + phosphate [cytosol] + sulfate [cytosol]. sulfate transport via ABC system, periplasmatic (EC 3.6.3.25), no gene assigned.
- Spermidine [extracellular space] ⇌ Spermidine [periplasm]. Spermidine diffusion extracellular to periplasm, no gene assigned.
- ATP [cytosol] + H2O [cytosol] + Spermidine [periplasm] → ADP [cytosol] + H+ [cytosol] + phosphate [cytosol] + Spermidine [cytosol]. spermidine transport via ABC system, periplasmatic (EC 3.6.3.31), no gene assigned.
- sulfoacetate [extracellular space] ⇌ sulfoacetate [periplasm]. sulfoacetate diffusion extracellular to periplasm, no gene assigned.
- ATP [cytosol] + H2O [cytosol] + sulfoacetate [periplasm] → ADP [cytosol] + H+ [cytosol] + phosphate [cytosol] + sulfoacetate [cytosol]. sulfoacetate transport via ABC system, periplasmatic, no gene assigned.
- Taurine [extracellular space] ⇌ Taurine [periplasm]. Taurine diffusion extracellular to periplasm, no gene assigned.
- ATP [cytosol] + H2O [cytosol] + Taurine [periplasm] → ADP [cytosol] + H+ [cytosol] + phosphate [cytosol] + Taurine [cytosol]. taurine transport via ABC system, periplasmatic (EC 3.6.3.36), no gene assigned.
- Thiamin [extracellular space] ⇌ Thiamin [periplasm]. Thiamin diffusion extracellular to periplasm, no gene assigned.
- ATP [cytosol] + H2O [cytosol] + Thiamin [periplasm] → ADP [cytosol] + H+ [cytosol] + phosphate [cytosol] + Thiamin [cytosol]. thiamine transport via ABC system, periplasmatic, no gene assigned.
- thiosulfate(2-) [extracellular space] ⇌ thiosulfate(2-) [periplasm]. thiosulfate(2-) diffusion extracellular to periplasm, no gene assigned.
- ATP [cytosol] + H2O [cytosol] + thiosulfate(2-) [periplasm] → ADP [cytosol] + H+ [cytosol] + phosphate [cytosol] + thiosulfate(2-) [cytosol]. thiosulfate transport via ABC system, periplasmatic (EC 3.6.3.25), no gene assigned.
- uracil [extracellular space] ⇌ uracil [periplasm]. uracil diffusion extracellular to periplasm, no gene assigned.
- H+ [periplasm] + uracil [periplasm] ⇌ H+ [cytosol] + uracil [cytosol]. uracil transport in via proton symport reversible, periplasmatic, no gene assigned.
- L-valine [extracellular space] ⇌ L-valine [periplasm]. L-valine diffusion extracellular to periplasm, no gene assigned.
- ATP [cytosol] + H2O [cytosol] + L-valine [periplasm] → ADP [cytosol] + H+ [cytosol] + phosphate [cytosol] + L-valine [cytosol]. L-valine transport via ABC system, periplasmatic, no gene assigned.
- aldehydo-D-xylose [extracellular space] ⇌ aldehydo-D-xylose [periplasm]. aldehydo-D-xylose diffusion extracellular to periplasm, no gene assigned.
- ATP [cytosol] + H2O [cytosol] + aldehydo-D-xylose [periplasm] → ADP [cytosol] + H+ [cytosol] + phosphate [cytosol] + aldehydo-D-xylose [cytosol]. D-xylose transport via ABC system, periplasmatic, no gene assigned.

Subsystem: Transport, periplasmatic